One subsystem of EMBL GEMs Sinorhizobium fredii NGR234, a genome-scale metabolic model of Sinorhizobium fredii NGR234: 16 reactions and 14 genes.
The model file names no subsystems; reactions are grouped by the subsystem or pathway that their identifiers have in BiGG, VMH, KEGG or MetaCyc, so a group may be only a fragment of its pathway.

reaction | equation | compartment | EC | gene rule | PMID
3-deoxy -D-manno-octulosonic -acid 8-phosphate synthase | D-Arabinose 5-phosphate + H2O + Phosphoenolpyruvate -> 3-Deoxy-D-manno-octulosonate 8-phosphate + Phosphate | cytosol | 2.5.1.55 | YP_002825813.1 | -
3-deoxy-manno-octulosonate-8-phosphatase | H2O + 3-Deoxy-D-manno-octulosonate 8-phosphate -> 3-Deoxy-D-manno-2-octulosonate + Phosphate | cytosol | 3.1.3.45 | - | -
3-deoxy-manno-octulosonate cytidylyltransferase | CTP + 3-Deoxy-D-manno-2-octulosonate -> CMP-3-deoxy-D-manno-octulosonate + Diphosphate | cytosol | 2.7.7.38 | YP_002828027.1 | -
3-deoxy-D-manno-octulosonic acid transferase | CMP-3-deoxy-D-manno-octulosonate + 2,3,2'3'-Tetrakis(beta-hydroxymyristoyl)-D-glucosaminyl-1,6-beta-D-glucosamine 1,4'-bisphosphate -> CMP + H+ + KDO-lipid IV(A) | cytosol | 2.4.99.12 | YP_002824974.1 | -
3-deoxy-D-manno-octulosonic acid transferase | CMP-3-deoxy-D-manno-octulosonate + KDO-lipid IV(A) -> CMP + H+ + KDO(2)-lipid IV(A) | cytosol | 2.4.99.13 | YP_002824974.1 | -
Endotoxin Synthesis (lauroyl transferase) | Dodecanoyl-ACP (n-C12:0ACP) + KDO(2)-lipid IV(A) -> Acyl carrier protein + KDO(2)-lipid IV(A) with laurate | cytosol | 2.3.1.241 | - | -
UDP-N-acetylglucosamine acyltransferase | (R)-3-Hydroxytetradecanoyl-[acyl-carrier protein] + UDP-N-acetyl-D-glucosamine <-> Acyl carrier protein + UDP-3-O-(3-hydroxytetradecanoyl)-N-acetylglucosamine | cytosol | 2.3.1.129 | YP_002825877.1 or (YP_002825435.1 and YP_002825877.1) | -
UDP-3-O-acetylglucosamine deacetylase | H2O + UDP-3-O-(3-hydroxytetradecanoyl)-N-acetylglucosamine -> Acetate + UDP-3-O-(3-hydroxytetradecanoyl)-D-glucosamine | cytosol | 3.5.1.108 | YP_002826616.1 | -
UDP-3-O-(3-hydroxymyristoyl)glucosamine acyltransferase | (R)-3-Hydroxytetradecanoyl-[acyl-carrier protein] + UDP-3-O-(3-hydroxytetradecanoyl)-D-glucosamine -> Acyl carrier protein + H+ + UDP-2,3-bis(3-hydroxytetradecanoyl)glucosamine | cytosol | 2.3.1.191 | YP_002825875.1 | -
Lipid A disaccaride synthase | 2,3-Bis(3-hydroxytetradecanoyl)-beta-D-glucosaminyl 1-phosphate + UDP-2,3-bis(3-hydroxytetradecanoyl)glucosamine -> H+ + Lipid A Disaccharide + UDP | cytosol | 2.4.1.182 | YP_002825879.1 | -
Tetraacyldisaccharide 4'kinase | ATP + Lipid A Disaccharide -> ADP + H+ + 2,3,2'3'-Tetrakis(beta-hydroxymyristoyl)-D-glucosaminyl-1,6-beta-D-glucosamine 1,4'-bisphosphate | cytosol | 2.7.1.130 | YP_002824976.1 | -
UDP-sugar hydrolase | H2O + UDP-2,3-bis(3-hydroxytetradecanoyl)glucosamine -> 2 H+ + 2,3-Bis(3-hydroxytetradecanoyl)-beta-D-glucosaminyl 1-phosphate + UMP | cytosol | 3.6.1.54 | YP_002826205.1 | -
Endotoxin Synthesis (myristoyl transferase) | KDO(2)-lipid IV(A) with laurate + Myristoyl-ACP (n-C14:0ACP) -> Acyl carrier protein + KDO(2)-lipid (A) | cytosol | 2.3.1.243 | - | -
Lipid A transport via ABC system (periplasm) | ATP [cytosol] + H2O [cytosol] + KDO(2)-lipid (A) [cytosol] -> ADP [cytosol] + H+ [cytosol] + Phosphate [cytosol] + KDO(2)-lipid (A) [periplasm] | several | - | YP_002823132.1 or YP_002827317.1 or YP_002827964.1 | -
Phosphoethanolamine transferase (c-C16:1) | KDO(2)-lipid (A) + Phosphatidylethanolamine (dioctadec-11-enoyl, n-C18:1) -> 1,2-Diacyl-sn-glycerol (dioctadec-11-enoyl, n-C18:1) + Phosphoethanolamine KDO(2)-lipid (A) | periplasm | - | YP_002823614.1 | -
Phosphoethanolamine lipid A transport via vector (periplasm to extracellular) | Phosphoethanolamine KDO(2)-lipid (A) [periplasm] -> Phosphoethanolamine KDO(2)-lipid (A) [extracellular space] | several | - | - | -

Genes: YP_002828027.1, YP_002825813.1, YP_002823132.1, YP_002827317.1, YP_002827964.1, YP_002825879.1, YP_002824974.1, YP_002823614.1, YP_002824976.1, YP_002825875.1, YP_002825877.1, YP_002825435.1, YP_002826616.1, YP_002826205.1

Subsystem: Lipopolysaccharide Biosynthesis / Recycling